Organism: Zea mays NC358
Source: MaizeGDB_E2P2_NC358 E2P2 pathway table (computationally predicted pathway/genome database)

Steps:
1. 1-oleoyl-2-oleoyl-phosphatidylcholine + dioxygen + 2 ferrocytochrome b5 + 2 H+ => 1-linoleoyl-2-oleoyl-phosphatidylcholine + 2 H2O + 2 ferricytochrome b5 (EC 1.14.19.22)
   no enzyme is linked to this step in the database
2. 1-linoleoyl-2-oleoyl-phosphatidylcholine + dioxygen + 2 ferrocytochrome b5 + 2 H+ => 1-α-linolenoyl-2-oleoyl-phosphatidylcholine + 2 H2O + 2 ferricytochrome b5 (EC 1.14.19.25)
   no enzyme is linked to this step in the database
3. 1-α-linolenoyl-2-oleoyl-phosphatidylcholine + dioxygen + 2 ferrocytochrome b5 + 2 H+ => 1-α-linolenoyl-2-linoleoyl-phosphatidylcholine + 2 H2O + 2 ferricytochrome b5 (EC 1.14.19.22)
   no enzyme is linked to this step in the database
4. 1-oleoyl-2-oleoyl-phosphatidylcholine + dioxygen + 2 ferrocytochrome b5 + 2 H+ => 1-oleoyl-2-linoleoyl-phosphatidylcholine + 2 H2O + 2 ferricytochrome b5 (EC 1.14.19.22)
   no enzyme is linked to this step in the database
5. 1-oleoyl-2-linoleoyl-phosphatidylcholine + dioxygen + 2 ferrocytochrome b5 + 2 H+ => 1-linoleoyl-2-linoleoyl-phosphatidylcholine + 2 H2O + 2 ferricytochrome b5 (EC 1.14.19.22)
   no enzyme is linked to this step in the database
6. 1-linoleoyl-2-linoleoyl-phosphatidylcholine + dioxygen + 2 ferrocytochrome b5 + 2 H+ => 1-α-linolenoyl-2-linoleoyl-phosphatidylcholine + 2 H2O + 2 ferricytochrome b5 (EC 1.14.19.25)
   no enzyme is linked to this step in the database
7. 1-α-linolenoyl-2-linoleoyl-phosphatidylcholine + dioxygen + 2 ferrocytochrome b5 + 2 H+ => 1-α-linolenoyl-2-α-linolenoyl-phosphatidylcholine + 2 H2O + 2 ferricytochrome b5 (EC 1.14.19.25)
   no enzyme is linked to this step in the database
   follows step 3
8. 1-oleoyl-2-linoleoyl-phosphatidylcholine + dioxygen + 2 ferrocytochrome b5 + 2 H+ => 1-oleoyl-2-α-linolenoyl-phosphatidylcholine + 2 H2O + 2 ferricytochrome b5 (EC 1.14.19.25)
   no enzyme is linked to this step in the database
   follows step 4
9. 1-oleoyl-2-α-linolenoyl-phosphatidylcholine + dioxygen + 2 ferrocytochrome b5 + 2 H+ => 1-linoleoyl-2-α-linolenoyl-phosphatidylcholine + 2 H2O + 2 ferricytochrome b5 (EC 1.14.19.22)
   no enzyme is linked to this step in the database
10. 1-linoleoyl-2-oleoyl-phosphatidylcholine + dioxygen + 2 ferrocytochrome b5 + 2 H+ => 1-linoleoyl-2-linoleoyl-phosphatidylcholine + 2 H2O + 2 ferricytochrome b5 (EC 1.14.19.22)
   no enzyme is linked to this step in the database
   follows step 1
11. 1-linoleoyl-2-linoleoyl-phosphatidylcholine + dioxygen + 2 ferrocytochrome b5 + 2 H+ => 1-linoleoyl-2-α-linolenoyl-phosphatidylcholine + 2 H2O + 2 ferricytochrome b5 (EC 1.14.19.25)
   no enzyme is linked to this step in the database
   follows step 5
12. 1-linoleoyl-2-α-linolenoyl-phosphatidylcholine + dioxygen + 2 ferrocytochrome b5 + 2 H+ => 1-α-linolenoyl-2-α-linolenoyl-phosphatidylcholine + 2 H2O + 2 ferricytochrome b5 (EC 1.14.19.25)
   no enzyme is linked to this step in the database
   follows step 9
13. 1-oleoyl-2-palmitoyl-phosphatidylglycerol + dioxygen + 2 reduced ferredoxin [iron-sulfur] cluster + 2 H+ => 1-linoleoyl-2-palmitoyl-phosphatidylglycerol + 2 H2O + 2 oxidized ferredoxin [iron-sulfur] cluster (EC 1.14.19.23)
   no enzyme is linked to this step in the database
14. 1-linoleoyl-2-palmitoyl-phosphatidylglycerol + dioxygen + 2 reduced ferredoxin [iron-sulfur] cluster + 2 H+ => 1-α-linolenoyl-2-palmitoyl-phosphatidylglycerol + 2 H2O + 2 oxidized ferredoxin [iron-sulfur] cluster (EC 1.14.19.35)
   no enzyme is linked to this step in the database
15. 1-α-linolenoyl-2-palmitoyl-phosphatidylglycerol + dioxygen + 2 reduced ferredoxin [iron-sulfur] cluster + 2 H+ => 1-α-linolenoyl-2-(3E)-hexadecenoyl-phosphatidylglycerol + 2 H2O + 2 oxidized ferredoxin [iron-sulfur] cluster (EC 1.14.19.43)
   no enzyme is linked to this step in the database
16. 1-oleoyl-2-palmitoyl-phosphatidylglycerol + dioxygen + 2 reduced ferredoxin [iron-sulfur] cluster + 2 H+ => 1-oleoyl-2-(3E)-hexadecenoyl-phosphatidylglycerol + 2 H2O + 2 oxidized ferredoxin [iron-sulfur] cluster (EC 1.14.19.43)
   enzyme: palmitoyl-[glycerolipid] 3-(E)-desaturase, encoded by Zm00037ab417510, Zm00037ab417540
17. 1-oleoyl-2-(3E)-hexadecenoyl-phosphatidylglycerol + dioxygen + 2 reduced ferredoxin [iron-sulfur] cluster + 2 H+ => 1-linoleoyl-2-(3E)-hexadecenoyl-phosphatidylglycerol + 2 H2O + 2 oxidized ferredoxin [iron-sulfur] cluster (EC 1.14.19.23)
   enzyme: acyl-lipid (n+3)-(Z)-desaturase (ferredoxin), encoded by Zm00037ab041150
18. 1-linoleoyl-2-palmitoyl-phosphatidylglycerol + dioxygen + 2 reduced ferredoxin [iron-sulfur] cluster + 2 H+ => 1-linoleoyl-2-(3E)-hexadecenoyl-phosphatidylglycerol + 2 H2O + 2 oxidized ferredoxin [iron-sulfur] cluster (EC 1.14.19.43)
   no enzyme is linked to this step in the database
   follows step 13
19. 1-linoleoyl-2-(3E)-hexadecenoyl-phosphatidylglycerol + dioxygen + 2 reduced ferredoxin [iron-sulfur] cluster + 2 H+ => 1-α-linolenoyl-2-(3E)-hexadecenoyl-phosphatidylglycerol + 2 H2O + 2 oxidized ferredoxin [iron-sulfur] cluster (EC 1.14.19.35)
   enzyme: sn-2 acyl-lipid omega-3 desaturase (ferredoxin), encoded by Zm00037ab013740, Zm00037ab111800, Zm00037ab400550
   follows step 17
20. 1-palmitoyl-2-oleoyl-phosphatidylcholine + dioxygen + 2 ferrocytochrome b5 + 2 H+ => 1-palmitoyl-2-linoleoyl-phosphatidylcholine + 2 H2O + 2 ferricytochrome b5 (EC 1.14.19.22)
   no enzyme is linked to this step in the database
21. 1-palmitoyl-2-linoleoyl-phosphatidylcholine + dioxygen + 2 ferrocytochrome b5 + 2 H+ => 1-palmitoyl-2-α-linolenoyl-phosphatidylcholine + 2 H2O + 2 ferricytochrome b5 (EC 1.14.19.25)
   no enzyme is linked to this step in the database

Genes (6): Zm00037ab417510, Zm00037ab417540, Zm00037ab041150, Zm00037ab013740, Zm00037ab111800, Zm00037ab400550

Pathway name: phospholipid desaturation

Identifier: PWY-762
Synonyms: fatty acid desaturation; polyunsaturated phospholipid biosynthesis
Pathway class: Phospholipid Biosynthesis
Evidence in the reference record: experimental
References: PMID 10677432

Summary (from the reference record of this pathway):
Fatty acids constitute a major component of plant membranes in the form of glycerolipids, mainly phosphoglycerolipids and glycosylglycerolipids. The majority of them have C16 or C18 carbon chains and are attached to the sn-1 and sn-2 positions of the glycerol backbone. In Arabidopsis, the major fatty acids are C16:0, C16:1, C16:2, C16:3, C18:1, C18:2, and C18:3. Unsaturated fatty acids are significant to membrane functions such as photosynthesis and cold tolerance. C16:3 and C18:3 together make up more than 90% of the fatty acid content of monogalactosyldiacylglycerol (MGDG), a major glycosylglycerolipid of leaf chloroplast membranes. C18:1 is desaturated from C18:0 in the form of stearoyl-ACP (oleate biosynthesis I (plants)) and is subsequently incorporated into glycerolipids. The rest of the unsaturated fatty acids, C16:1, C16:2, C16:3, C18:2 and C18:3, on the other hand, are desaturated from C16:0 or C18:1 after C16:0 and C18:1 are incorporated into glycerolipids. These latter desaturation processes are catalyzed by membrane-bound fatty acid desaturases, and occur in chloroplasts and ER. Fatty acid desaturation is best studied in Arabidopsis using desaturase mutants. The desaturation of phosphatidylglycerol occurs in the chloroplast, and the desaturation of phosphatidylcholine occurs in the ER. Note that desaturation occurs on both sn-1 and sn-2 acyl chains, and that the order of the desaturation steps on one chain versus the other is not known. Here, all the possible steps are presented.
